L-histidine degradation into L-glutamate in Microcaecilia unicolor

Class: Amino-acid degradation. Proteins placed by automatic annotation (unreviewed entries).

Sub-pathway: N-formimidoyl-L-glutamate from L-histidine
Step 1 of 3: histidine ammonia-lyase (EC 4.3.1.3). Genes: HAL (A0A6P7YR13)
  L-histidine = trans-urocanate + NH4(+) [RHEA:21232]
Step 2 of 3: urocanate hydratase (EC 4.2.1.49). Genes: UROC1 (A0A6P7Y6V3)
  4-imidazolone-5-propanoate = trans-urocanate + H2O [RHEA:13101]
Step 3 of 3: imidazolonepropionase (EC 3.5.2.7). Genes: AMDHD1 (A0A6P7YTH0)
  4-imidazolone-5-propanoate + H2O = N-formimidoyl-L-glutamate [RHEA:23660]

Not placed at a step:
Other members. Genes: FTCD (A0A6P7YT75)
